UDP-alpha-D-xylose biosynthesis in Anabaenopsis circularis NIES-21

Class: Nucleotide-sugar biosynthesis. Proteins placed by automatic annotation (unreviewed entries).

Other members. Genes: NIES21_55160 (A0A1Z4GQ49)
